MapMan bin: Vesicle trafficking > post-Golgi trafficking > clathrin coated vesicle (CCV) machinery > clathrin triskelion structure
Species: Eucalyptus grandis
Database: MapMan bin assignment (PLAZA 5.0)
Identifier: 22.3.1.1
Parent bin: Vesicle trafficking > post-Golgi trafficking > clathrin coated vesicle (CCV) machinery
Child terms with annotated genes: Vesicle trafficking > post-Golgi trafficking > clathrin coated vesicle (CCV) machinery > clathrin triskelion structure > heavy chain (2); Vesicle trafficking > post-Golgi trafficking > clathrin coated vesicle (CCV) machinery > clathrin triskelion structure > light chain (3)

Vesicle trafficking > post-Golgi trafficking > clathrin coated vesicle (CCV) machinery > clathrin triskelion structure > heavy chain (2):
- LOC104421061 (clathrin heavy chain 1)
- LOC104454406 (clathrin heavy chain 2)

Vesicle trafficking > post-Golgi trafficking > clathrin coated vesicle (CCV) machinery > clathrin triskelion structure > light chain (3):
- LOC104420032 (clathrin light chain 2)
- LOC104421104 (clathrin light chain 2)
- LOC104445304 (clathrin light chain 2)
